Cysteine and methionine metabolism - Streptantibioticus cattleyicolor NRRL 8057 = DSM 46488
KEGG pathway sct00270
Organism: Streptantibioticus cattleyicolor NRRL 8057 = DSM 46488 (Prokaryotes > Bacteria > Actinomycetota > Streptantibioticus)
The steps and any description are KEGG's general ones. This genome's genes are matched to them by orthology.
Class: Metabolism > Amino acid metabolism

Cysteine and methionine are sulfur-containing amino acids. Cysteine is synthesized from serine through different pathways in different organism groups. In bacteria and plants, cysteine is converted from serine (via acetylserine) by transfer of hydrogen sulfide. In animals, methionine-derived homocysteine is used as sulfur source and its condensation product with serine (cystathionine) is converted to cysteine. Cysteine is metabolized to pyruvate in multiple routes. Methionine is an essential amino acid, which animals cannot synthesize. In bacteria and plants, methionine is synthesized from aspartate. S-Adenosylmethionine (SAM), synthesized from methionine and ATP, is a methyl group donor in many important transfer reactions including DNA methylation for regulation of gene expression. SAM may also be used to regenerate methionine in the methionine salvage pathway.

## Methionine degradation (module M00035, complete in this genome)
1) L-Methionine => S-Adenosyl-L-methionine. Orthophosphate + Diphosphate + S-Adenosyl-L-methionine <=> ATP + L-Methionine + H2O (R00177, EC 2.5.1.6). Catalysed by S-adenosylmethionine synthetase: metK (SCAT_3572), metK (SCAT_5348).
2) S-Adenosyl-L-methionine => S-Adenosyl-L-homocysteine. S-Adenosyl-L-methionine + DNA cytosine <=> S-Adenosyl-L-homocysteine + 5-Methylcytosine in DNA (R04858, EC 2.1.1.37). Catalysed by DNA (cytosine-5)-methyltransferase 1: SCAT_2927, SCAT_3528.
3) S-Adenosyl-L-homocysteine => L-Homocysteine. S-Adenosyl-L-homocysteine + H2O <=> Adenosine + L-Homocysteine (R00192, EC 3.13.2.1). Catalysed by adenosylhomocysteinase: ahcY (SCAT_2030), flI (SCAT_4161).
4) L-Serine + L-Homocysteine => L-Cystathionine. L-Serine + L-Homocysteine <=> L-Cystathionine + H2O (R01290, EC 4.2.1.22). Catalysed by cystathionine beta-synthase: CBS (SCAT_2096).

## Methionine biosynthesis, aspartate => homoserine => methionine (module M00017, partly present)
1) L-Aspartate => 4-Phospho-L-aspartate. ATP + L-Aspartate <=> ADP + 4-Phospho-L-aspartate (R00480, EC 2.7.2.4). Catalysed by aspartate kinase: ask (SCAT_2944), SCAT_p1376.
2) 4-Phospho-L-aspartate => L-Aspartate 4-semialdehyde. L-Aspartate 4-semialdehyde + Orthophosphate + NADP+ <=> 4-Phospho-L-aspartate + NADPH + H+ (R02291, EC 1.2.1.11). Catalysed by aspartate-semialdehyde dehydrogenase: asd (SCAT_2513), asd (SCAT_2943), asd (SCAT_p1375).
3) L-Aspartate 4-semialdehyde <=> L-Homoserine. L-Homoserine + NAD+ <=> L-Aspartate 4-semialdehyde + NADH + H+ (R01773, EC 1.1.1.3). Catalysed by homoserine dehydrogenase: hom (SCAT_4174). Alternatively: L-Homoserine + NADP+ <=> L-Aspartate 4-semialdehyde + NADPH + H+ (R01775, EC 1.1.1.3). Catalysed by homoserine dehydrogenase: hom.
4) L-Homoserine <=> O-Succinyl-L-homoserine. Reaction R01777. No gene is listed for this step.
5) O-Succinyl-L-homoserine => L-Cystathionine. O-Succinyl-L-homoserine + L-Cysteine <=> L-Cystathionine + Succinate (R03260, EC 2.5.1.48). Catalysed by cystathionine gamma-synthase: mccB (SCAT_3836).
6) From the product of step 3: L-Homoserine => O-Phospho-L-homoserine. ATP + L-Homoserine <=> ADP + O-Phospho-L-homoserine (R01771, EC 2.7.1.39). Catalysed by homoserine kinase: thrB (SCAT_4176).
7) O-Phospho-L-homoserine => L-Cystathionine. Reaction R13363. No gene is listed for this step.
8) L-Cystathionine => L-Homocysteine. Reaction R01286. No gene is listed for this step.
9) L-Homocysteine => L-Methionine. 5-Methyltetrahydrofolate + L-Homocysteine <=> Tetrahydrofolate + L-Methionine (R00946, EC 2.1.1.13). Catalysed by 5-methyltetrahydrofolate--homocysteine methyltransferase: metH (SCAT_5155).

## Further reactions
5'-Methylthioadenosine => S-Methyl-5-thio-D-ribose 1-phosphate. 5'-Methylthioadenosine + Orthophosphate <=> Adenine + S-Methyl-5-thio-D-ribose 1-phosphate (R01402, EC 2.4.2.28). Catalysed by 5'-methylthioadenosine phosphorylase: SCAT_2201, SCAT_3258, flB (SCAT_4166); purine-nucleoside/S-methyl-5'-thioadenosine phosphorylase / adenosine deaminase: SCAT_1198.
S-Methyl-5-thio-D-ribose 1-phosphate <=> S-Methyl-5-thio-D-ribulose 1-phosphate (R04420, EC 5.3.1.23). Catalysed by methylthioribose-1-phosphate isomerase: iso (SCAT_2018), mtnA (SCAT_3261).
2,3-Diketo-5-methylthiopentyl-1-phosphate => 1,2-Dihydroxy-5-(methylthio)pent-1-en-3-one. 2,3-Diketo-5-methylthiopentyl-1-phosphate + H2O <=> 1,2-Dihydroxy-5-(methylthio)pent-1-en-3-one + Orthophosphate (R07395, EC 3.1.3.77). Catalysed by enolase-phosphatase E1: mtnC (SCAT_3259).
1,2-Dihydroxy-5-(methylthio)pent-1-en-3-one => 4-Methylthio-2-oxobutanoic acid. 1,2-Dihydroxy-5-(methylthio)pent-1-en-3-one + Oxygen <=> 4-Methylthio-2-oxobutanoic acid + Formate (R07364, EC 1.13.11.54). Catalysed by 1,2-dihydroxy-3-keto-5-methylthiopentene dioxygenase: mtnD (SCAT_3260).
L-Cystathionine <=> L-Cysteine. L-Cystathionine + H2O <=> L-Cysteine + Ammonia + 2-Oxobutanoate (R01001, EC 4.4.1.1). Catalysed by cystathionine gamma-lyase: cysA (SCAT_3174).
O-Acetyl-L-serine + Hydrogen sulfide => L-Cysteine. O-Acetyl-L-serine + Hydrogen sulfide <=> L-Cysteine + Acetate (R00897, EC 2.5.1.47). Catalysed by cysteine synthase: SCAT_0784, SCAT_5219.
L-Methionine => Methanethiol. L-Methionine + H2O <=> Methanethiol + Ammonia + 2-Oxobutanoate (R00654, EC 4.4.1.11). Catalysed by methionine-gamma-lyase: SCAT_0814.
1,2-Dihydroxy-5-(methylthio)pent-1-en-3-one => 3-(Methylthio)propanoate. 1,2-Dihydroxy-5-(methylthio)pent-1-en-3-one + Oxygen <=> 3-(Methylthio)propanoate + Formate + CO (R07363, EC 1.13.11.53). Catalysed by 1,2-dihydroxy-3-keto-5-methylthiopentene dioxygenase: mtnD.
L-Homocysteine => L-Methionine. S-Methyl-L-methionine + L-Homocysteine <=> 2 L-Methionine (R11063, EC 2.1.1.10). Catalysed by homocysteine S-methyltransferase: HMT (SCAT_4664).
O-Acetyl-L-homoserine => L-Homocysteine. O-Acetyl-L-homoserine + Thiosulfate + Thioredoxin + H+ <=> L-Homocysteine + Sulfite + Thioredoxin disulfide + Acetate (R02026). Catalysed by cystathionine gamma-synthase: mccB.
O-Acetyl-L-homoserine => L-Cystathionine. O-Acetyl-L-homoserine + L-Cysteine <=> L-Cystathionine + Acetate (R03217, EC 2.5.1.48). Catalysed by cystathionine gamma-synthase: mccB.
O-Succinyl-L-homoserine => 2-Oxobutanoate. O-Succinyl-L-homoserine + H2O <=> 2-Oxobutanoate + Succinate + Ammonia (R00999, EC 2.5.1.48). Catalysed by cystathionine gamma-synthase: mccB.
2-Oxobutanoate <=> (S)-2-Aminobutanoate. (S)-2-Aminobutanoate + 2-Oxoglutarate <=> 2-Oxobutanoate + L-Glutamate (R10991, EC 2.6.1.42). Catalysed by branched-chain amino acid aminotransferase: SCAT_2698, ilvE (SCAT_4355), pabC (SCAT_5281).
(S)-2-Aminobutanoate => gamma-L-Glutamyl-L-2-aminobutyrate. ATP + L-Glutamate + (S)-2-Aminobutanoate <=> ADP + Orthophosphate + gamma-L-Glutamyl-L-2-aminobutyrate (R10993, EC 6.3.2.2). Catalysed by glutamate---cysteine ligase: SCAT_4659.
O-Succinyl-L-homoserine => L-Homocysteine. O-Succinyl-L-homoserine + Hydrogen sulfide <=> L-Homocysteine + Succinate (R01288, EC 2.5.1.48). Catalysed by cystathionine gamma-synthase: mccB.
L-Cysteine <=> Pyruvate. L-Cysteine + H2O <=> Hydrogen sulfide + Pyruvate + Ammonia (R00782, EC 4.4.1.1, 4.4.1.28). Catalysed by cystathionine gamma-lyase: cysA; L-cysteine desulfidase: SCAT_0784, SCAT_5219.
3-Sulfino-L-alanine => 3-Sulfinylpyruvate. 3-Sulfino-L-alanine + 2-Oxoglutarate <=> 3-Sulfinylpyruvate + L-Glutamate (R02619, EC 2.6.1.1). Catalysed by aspartate aminotransferase: aspC (SCAT_3558).
Mercaptopyruvate => Pyruvate. Mercaptopyruvate + Thioredoxin <=> Hydrogen sulfide + Pyruvate + Thioredoxin disulfide (R03105, EC 2.8.1.2). Catalysed by thiosulfate/3-mercaptopyruvate sulfurtransferase: cysA (SCAT_2548), cysA (SCAT_2737), sseB (SCAT_4624).
L-Cysteine <=> Mercaptopyruvate. L-Cysteine + 2-Oxoglutarate <=> Mercaptopyruvate + Glutamate (R00896, EC 2.6.1.1). Catalysed by aspartate aminotransferase: aspC.
L-Cysteate <=> 3-Sulfopyruvate. L-Cysteate + 2-Oxoglutarate <=> 3-Sulfopyruvate + L-Glutamate (R02433, EC 2.6.1.1). Catalysed by aspartate aminotransferase: aspC.
L-Cystine => Thiocysteine. L-Cystine + H2O <=> Pyruvate + Ammonia + Thiocysteine (R02408, EC 4.4.1.1). Catalysed by cystathionine gamma-lyase: cysA.
L-Serine => Dehydroalanine. L-Serine <=> Dehydroalanine + H2O (R00590, EC 4.3.1.17). Catalysed by L-serine dehydratase: sdaA (SCAT_4301).
O-Phospho-L-serine <=> 3-Phosphonooxypyruvate. O-Phospho-L-serine + 2-Oxoglutarate <=> 3-Phosphonooxypyruvate + L-Glutamate (R04173, EC 2.6.1.52). Catalysed by phosphoserine aminotransferase: serC (SCAT_2402).
3-Phosphonooxypyruvate <=> 3-Phospho-D-glycerate. 3-Phospho-D-glycerate + NAD+ <=> 3-Phosphonooxypyruvate + NADH + H+ (R01513, EC 1.1.1.95). Catalysed by D-3-phosphoglycerate dehydrogenase / 2-oxoglutarate reductase: serA (SCAT_4340).
O-Phospho-L-serine => L-Cysteine. O-Phospho-L-serine + Hydrogen sulfide <=> L-Cysteine + Orthophosphate (R07274, EC 2.5.1.47). Catalysed by cysteine synthase: SCAT_0784, SCAT_5219.
(2R)-3-Sulfolactate <=> 3-Sulfopyruvate. (2R)-3-Sulfolactate + NAD+ <=> 3-Sulfopyruvate + NADH + H+ (R07136, EC 1.1.1.37). Catalysed by malate dehydrogenase: mdh (SCAT_3714).

## Compounds on the reference map, across all species
S-Adenosyl-L-methionine; S-Adenosyl-L-homocysteine; Pyruvate; L-Alanine; L-Aspartate; Glutathione; Sulfate; L-Serine; L-Methionine; Sulfite; L-Cysteine; 2-Oxobutanoate; L-Homocysteine; 5'-Methylthioadenosine; 3-Phospho-D-glycerate; L-Homoserine; Hydrogen sulfide; Methanethiol; L-Aspartate 4-semialdehyde; L-Cystine; L-Cysteate; 3-Sulfino-L-alanine; D-Cysteine; Mercaptopyruvate; O-Acetyl-L-serine; O-Phospho-L-serine; O-Acetyl-L-homoserine; O-Succinyl-L-homoserine; S-Adenosylmethioninamine; 4-Methylthio-2-oxobutanoic acid; 1-Aminocyclopropane-1-carboxylate; L-Homocystine; Thiocysteine; Dehydroalanine; L-Cystathionine; (S)-2-Aminobutanoate; L-Methionine S-oxide; 4-Phospho-L-aspartate; 5-Methylthio-D-ribose; N-Formylmethionine; 3-Phosphonooxypyruvate; S-Inosyl-L-homocysteine; S-Ribosyl-L-homocysteine; S-Methyl-5-thio-D-ribose 1-phosphate; S-Methyl-5-thio-D-ribulose 1-phosphate; Nicotianamine; Aminoacyl-L-methionine; S-Glutathionyl-L-cysteine; 3-Sulfinylpyruvate; 3-Sulfopyruvate; 3-Mercaptolactate; S-Sulfo-L-cysteine; Ethylene; 3-(Methylthio)propanoate; Sulfur dioxide; 1-Deoxy-D-xylulose 5-phosphate; HSO3-; (S)-3-Sulfolactate; (2R)-3-Sulfolactate; 1,2-Dihydroxy-5-(methylthio)pent-1-en-3-one; 2,3-Diketo-5-methylthiopentyl-1-phosphate; 2-Hydroxy-3-keto-5-methylthiopentenyl-1-phosphate; N-Acyl-L-homoserine lactone; 5'-S-Methyl-5'-thioinosine; gamma-L-Glutamyl-L-2-aminobutyrate; Ophthalmate; S-Methyl-1-thio-D-xylulose 5-phosphate

## Modules complete in this genome
Methionine degradation (M00035)
Cysteine biosynthesis, homocysteine + serine => cysteine (M00338)

## Related pathways
Glycolysis / Gluconeogenesis; Alanine, aspartate and glutamate metabolism; Glycine, serine and threonine metabolism; Valine, leucine and isoleucine biosynthesis; Taurine and hypotaurine metabolism; Glutathione metabolism; Pyruvate metabolism; Propanoate metabolism; Pantothenate and CoA biosynthesis; Terpenoid backbone biosynthesis; Sulfur metabolism
